Formaldehyde degradation in Sinorhizobium sojae CCBAU 05684

Class: One-carbon metabolism. Proteins placed by automatic annotation (unreviewed entries).

Sub-pathway: formate from formaldehyde (glutathione route)
Step 1 of 3: S-(hydroxymethyl)glutathione synthase (EC 4.4.1.22). Genes: gfa (SJ05684_b47720, A0A249PJ81), gfa (SJ05684_b58890, A0A249PLU0)
  S-(hydroxymethyl)glutathione = glutathione + formaldehyde [RHEA:22488]
